# Aminoacyl-tRNA biosynthesis - Brucella pseudogrignonensis
KEGG pathway ops00970
Organism: Brucella pseudogrignonensis (Prokaryotes > Bacteria > Alphaproteobacteria > Brucella)
Genes are placed on KEGG's reference pathway by orthology. The organism may not use every step.
Class: Genetic Information Processing > Translation

[Reactions]
  L-Asparaginyl-tRNA(Asn) => L-Aspartyl-tRNA(Asn). L-Asparaginyl-tRNA(Asn) + L-Glutamate + Orthophosphate + ADP <=> L-Aspartyl-tRNA(Asn) + L-Glutamine + ATP + H2O (R04212, EC 6.3.5.6). Catalysed by aspartyl-tRNA(Asn)/glutamyl-tRNA(Gln) amidotransferase subunit A: A8A54_02515, A8A54_13455; aspartyl-tRNA(Asn)/glutamyl-tRNA(Gln) amidotransferase subunit B: gatB (A8A54_04070).
  Glutaminyl-tRNA => L-Glutamyl-tRNA(Gln). Glutaminyl-tRNA + L-Glutamate + Orthophosphate + ADP <=> L-Glutamyl-tRNA(Gln) + L-Glutamine + ATP + H2O (R03905, EC 6.3.5.7). Catalysed by aspartyl-tRNA(Asn)/glutamyl-tRNA(Gln) amidotransferase subunit A: A8A54_02515, A8A54_13455; aspartyl-tRNA(Asn)/glutamyl-tRNA(Gln) amidotransferase subunit B: gatB.
  L-Glutamate => L-Glutamyl-tRNA(Glu). tRNA(Glu) + L-Glutamate + ATP <=> L-Glutamyl-tRNA(Glu) + Diphosphate + AMP (R05578, EC 6.1.1.17). Catalysed by glutamyl-tRNA synthetase: A8A54_04685, A8A54_05345.

[Other genes on the map]
  A8A54_08395: tRNA-Ala [K14218]
  A8A54_09480: tRNA-Ala [K14218]
  A8A54_11965: tRNA-Ala [K14218]
  A8A54_16565: tRNA-Ala [K14218]
  A8A54_18350: tRNA-Ala [K14218]
  A8A54_19675: tRNA-Ala [K14218]
  A8A54_01015: tRNA-Arg [K14219]
  A8A54_03160: tRNA-Arg [K14219]
  A8A54_04360: tRNA-Arg [K14219]
  A8A54_04520: tRNA-Arg [K14219]
  A8A54_09930: tRNA-Arg [K14219]
  A8A54_17290: tRNA-Arg [K14219]
  A8A54_14260: tRNA-Asn [K14220]
  A8A54_03575: tRNA-Asp [K14221]
  A8A54_04545: tRNA-Asp [K14221]
  A8A54_13005: tRNA-Cys [K14222]
  A8A54_09925: tRNA-Gln [K14223]
  A8A54_11285: tRNA-Gln [K14223]
  A8A54_05980: tRNA-Glu [K14224]
  A8A54_05985: tRNA-Glu [K14224]
  A8A54_08580: tRNA-Glu [K14224]
  A8A54_04565: tRNA-Gly [K14225]
  A8A54_05860: tRNA-Gly [K14225]
  A8A54_10385: tRNA-Gly [K14225]
  A8A54_13365: tRNA-Gly [K14225]
  A8A54_15035: tRNA-His [K14226]
  A8A54_08400: tRNA-Ile [K14227]
  A8A54_09485: tRNA-Ile [K14227]
  A8A54_11960: tRNA-Ile [K14227]
  A8A54_16570: tRNA-Ile [K14227]
  A8A54_19680: tRNA-Ile [K14227]
  A8A54_04055: tRNA-Leu [K14228]
  A8A54_04850: tRNA-Leu [K14228]
  A8A54_04970: tRNA-Leu [K14228]
  A8A54_04975: tRNA-Leu [K14228]
  A8A54_08270: tRNA-Leu [K14228]
  A8A54_16695: tRNA-Leu [K14228]
  A8A54_06300: tRNA-Lys [K14229]
  A8A54_13160: tRNA-Lys [K14229]
  A8A54_06925: tRNA-Met [K14230]
  A8A54_07560: tRNA-Met [K14230]
  A8A54_08380: tRNA-Met [K14230]
  A8A54_09465: tRNA-Met [K14230]
  A8A54_11980: tRNA-Met [K14230]
  A8A54_16550: tRNA-Met [K14230]
  A8A54_19660: tRNA-Met [K14230]
  A8A54_00960: tRNA-Phe [K14231]
  A8A54_00715: tRNA-Pro [K14232]
  A8A54_03150: tRNA-Pro [K14232]
  A8A54_03410: tRNA-Pro [K14232]
  A8A54_02800: tRNA-Ser [K14233]
  A8A54_08360: tRNA-Ser [K14233]
  A8A54_09430: tRNA-Ser [K14233]
  A8A54_13340: tRNA-Ser [K14233]
  A8A54_01010: tRNA-Thr [K14234]
  A8A54_04215: tRNA-Thr [K14234]
  A8A54_15385: tRNA-Thr [K14234]
  A8A54_05850: tRNA-Trp [K14235]
  A8A54_05865: tRNA-Tyr [K14236]
  A8A54_03570: tRNA-Val [K14237]
  A8A54_11330: tRNA-Val [K14237]
  gatA (A8A54_13115): aspartyl/glutamyl-tRNA amidotransferase subunit
  A8A54_13105: asparaginyl/glutamyl-tRNA amidotransferase subunit
